# Photosynthesis > photophosphorylation > photosystem II > assembly > chaperone-like assembly factor (SCO2/CYO1)

Organism: Magnolia biondii
Source: MapMan bin assignment (PLAZA 5.0)

Genes assigned to this bin (1):
- MBI06_g36648_MAGBIO

Identifier: 1.1.1.3.16
Parent bin: Photosynthesis > photophosphorylation > photosystem II > assembly
